(R)-mevalonate biosynthesis in Sugiyamaella lignohabitans

Class: Metabolic intermediate biosynthesis. Proteins placed by automatic annotation (unreviewed entries).

Sub-pathway: (R)-mevalonate from acetyl-CoA
Step 3 of 3: hydroxymethylglutaryl-CoA reductase (NADPH) (EC 1.1.1.34). Genes: HMG1 (AWJ20_1837, A0A167E1N8)
  (R)-mevalonate + 2 NADP(+) + CoA = (3S)-3-hydroxy-3-methylglutaryl-CoA + 2 NADPH + 2 H(+) [RHEA:15989]
